CTP biosynthesis via salvage pathway in Clostridium chromiireducens

Class: Pyrimidine metabolism. Proteins placed by automatic annotation (unreviewed entries).

Sub-pathway: CTP from cytidine
Step 1 of 3: uridine/cytidine kinase (EC 2.7.1.48). Genes: udk_2 (CLCHR_24740, A0A1V4INT2)
  cytidine + ATP = CMP + ADP + H(+) [RHEA:24674]
  uridine + ATP = UMP + ADP + H(+) [RHEA:16825]
